A KEGG organism pathway
Organism: Pseudoalteromonas espejiana (Prokaryotes > Bacteria > other Gammaproteobacteria > Pseudoalteromonas)
The steps and any description are KEGG's general ones. This genome's genes are matched to them by orthology.

Reaction sequence 1:
1. L-Tyrosine <=> 3-(4-Hydroxyphenyl)pyruvate. L-Tyrosine + 2-Oxoglutarate <=> 3-(4-Hydroxyphenyl)pyruvate + L-Glutamate (R00734, EC 2.6.1.1, 2.6.1.9). Catalysed by aspartate aminotransferase: aspC (PESP_a1233); histidinol-phosphate aminotransferase: hisC (PESP_b0769).
2. 3-(4-Hydroxyphenyl)pyruvate => Homogentisate. 3-(4-Hydroxyphenyl)pyruvate + Oxygen <=> Homogentisate + CO2 (R02521, EC 1.13.11.27). Catalysed by 4-hydroxyphenylpyruvate dioxygenase: hppD (PESP_a2772).
3. Homogentisate => 4-Maleylacetoacetate. Homogentisate + Oxygen <=> 4-Maleylacetoacetate (R02519, EC 1.13.11.5). Catalysed by homogentisate 1,2-dioxygenase: hmgA (PESP_b0591).
4. 4-Maleylacetoacetate <=> 4-Fumarylacetoacetate (R03181, EC 5.2.1.2). Catalysed by maleylacetoacetate isomerase: nagL (PESP_b0590).
5. 4-Fumarylacetoacetate => Acetoacetate + Fumarate. Acetoacetate + Fumarate <=> 4-Fumarylacetoacetate + H2O (R01364, EC 3.7.1.2). Catalysed by fumarylacetoacetase: fahA (PESP_a2774).

Further reactions:
* 5-Carboxymethyl-2-hydroxymuconate <=> 5-Carboxy-2-oxohept-3-enedioate (R04379, EC 5.3.3.10). Catalysed by 5-carboxymethyl-2-hydroxymuconate isomerase: hpaF (PESP_a3465).
* Succinate semialdehyde => Succinate. Succinate semialdehyde + NAD+ + H2O <=> Succinate + NADH + H+ (R00713, EC 1.2.1.16). Catalysed by succinate-semialdehyde dehydrogenase / glutarate-semialdehyde dehydrogenase: gabD (PESP_a0446), gabD (PESP_a0842).
* Succinate semialdehyde => Succinate. Succinate semialdehyde + NADP+ + H2O <=> Succinate + NADPH + H+ (R00714, EC 1.2.1.16, 1.2.1.79). Catalysed by succinate-semialdehyde dehydrogenase / glutarate-semialdehyde dehydrogenase: gabD.
* 3,4-Dihydroxyphenylethyleneglycol <=> 3,4-Dihydroxymandelaldehyde. 3,4-Dihydroxyphenylethyleneglycol + NAD+ <=> 3,4-Dihydroxymandelaldehyde + NADH + H+ (R04880, EC 1.1.1.1). Catalysed by S-(hydroxymethyl)glutathione dehydrogenase / alcohol dehydrogenase: frmA (PESP_a1787).

Name of this pathway: Tyrosine metabolism - Pseudoalteromonas espejiana
KEGG pathway pea00350
Class: Metabolism > Amino acid metabolism
